Pathway: IgSF CAM signaling - Theileria annulata
KEGG pathway tan04517
Organism: Theileria annulata (Eukaryotes > Protists > Alveolates > Apicomplexans)
Genes are placed on KEGG's reference pathway by orthology. The organism may not use every step.

Genes:
* TA08335: tubulin alpha chain, putative [K07374]
* TA21240: tubulin alpha chain, putative [K07374]
* TA13315: tubulin beta chain, putative [K07375]
* TA19540: dynein light chain 1, putative [K10418]
* TA02550: glycogen synthase kinase, putative [K03083; EC 2.7.11.26]
* TA21080: Map2 kinase, putative [K04371; EC 2.7.11.24]
